EMBL GEMs Chamaesiphon minutus PCC 6605: Transport, Outer Membrane Porin
Organism: Chamaesiphon minutus PCC 6605
60 reactions and 1 gene.
The model file names no subsystems; reactions are grouped by the subsystem or pathway that their identifiers have in BiGG, VMH, KEGG or MetaCyc, so a group may be only a fragment of its pathway.

1. (R)-Propane-1,2-diol transport via diffusion (extracellular to periplasm)
   (R)-Propane-1,2-diol [extracellular space] <=> (R)-Propane-1,2-diol [periplasm]

2. Acetate transport via diffusion (extracellular to periplasm)
   Acetate [extracellular space] <=> Acetate [periplasm]
   Genes: WP_015161338.1

3. Adenine transport via diffusion (extracellular to periplasm)
   Adenine [extracellular space] <=> Adenine [periplasm]

4. L-alanine transport via diffusion (extracellular to periplasm)
   L-Alanine [extracellular space] <=> L-Alanine [periplasm]

5. L-aspartate transport via diffusion (extracellular to periplasm)
   L-Aspartate [extracellular space] <=> L-Aspartate [periplasm]

6. Butyrate transport via diffusion (extracellular to periplasm)
   Butyrate (n-C4:0) [extracellular space] <=> Butyrate (n-C4:0) [periplasm]
   Genes: WP_015161338.1

7. Calcium (Ca+2) transport via diffusion (extracellular to periplasm), EC 3.6.3.8
   Calcium [extracellular space] <=> Calcium [periplasm]
   Genes: WP_015161338.1

8. Cadmium (Cd+2) transport via diffusion (extracellular to periplasm)
   Cadmium [extracellular space] <=> Cadmium [periplasm]
   Genes: WP_015161338.1

9. Chloride (Cl-1) transport via diffusion (extracellular to periplasm)
   Chloride [extracellular space] <=> Chloride [periplasm]
   Genes: WP_015161338.1

10. CO2 transport via diffusion (extracellular to periplasm)
   CO2 [extracellular space] <=> CO2 [periplasm]
   Genes: WP_015161338.1

11. Cobalt (Co+2) transport via diffusion (extracellular to periplasm)
   Co2+ [extracellular space] <=> Co2+ [periplasm]
   Genes: WP_015161338.1

12. L-carnitine transport via diffusion (extracellular to periplasm)
   L-Carnitine [extracellular space] <=> L-Carnitine [periplasm]

13. Copper (Cu+2) transport via diffusion (extracellular to periplasm)
   Cu2+ [extracellular space] <=> Cu2+ [periplasm]
   Genes: WP_015161338.1

14. Copper (Cu+1) transport via diffusion (extracellular to periplasm)
   Cu+ [extracellular space] <=> Cu+ [periplasm]
   Genes: WP_015161338.1

15. D-Alanine transport via diffusion (extracellular to periplasm)
   D-Alanine [extracellular space] <=> D-Alanine [periplasm]

16. Decanoate transport via diffusion (extracellular to periplasm)
   Decanoate (n-C10:0) [extracellular space] <=> Decanoate (n-C10:0) [periplasm]

17. Ethanol transport via diffusion (extracellular to periplasm)
   Ethanol [extracellular space] <=> Ethanol [periplasm]
   Genes: WP_015161338.1

18. Iron (II) transport via diffusion (extracellular to periplasm)
   Fe2+ [extracellular space] <=> Fe2+ [periplasm]
   Genes: WP_015161338.1

19. Iron (III) transport via diffusion (extracellular to periplasm)
   Fe3+ [extracellular space] <=> Fe3+ [periplasm]
   Genes: WP_015161338.1

20. Formamide transport via diffusion extracellular to periplasm
   Formamide [extracellular space] <=> Formamide [periplasm]

21. Formate transport via diffusion (extracellular to periplasm)
   Formate [extracellular space] <=> Formate [periplasm]
   Genes: WP_015161338.1

22. D-glucose 1-phosphate transport via diffusion
   D-Glucose 1-phosphate [extracellular space] <=> D-Glucose 1-phosphate [periplasm]

23. D-galactose 1-phosphate transport via diffusion (extracellular to periplasm)
   Alpha-D-Galactose 1-phosphate [extracellular space] <=> Alpha-D-Galactose 1-phosphate [periplasm]

24. D-gluconate transport via diffusion (extracellular to periplasm)
   D-Gluconate [extracellular space] <=> D-Gluconate [periplasm]

25. D-glucuronat transport via diffusion (extracellular to periplasm)
   D-Glucuronate [extracellular space] <=> D-Glucuronate [periplasm]
   Genes: WP_015161338.1

26. L-glutamine transport via diffusion (extracellular to periplasm)
   L-Glutamine [extracellular space] <=> L-Glutamine [periplasm]

27. Glycerol transport via diffusion (extracellular to periplasm)
   Glycerol [extracellular space] <=> Glycerol [periplasm]
   Genes: WP_015161338.1

28. Glycine transport via diffusion (extracellular to periplasm)
   Glycine [extracellular space] <=> Glycine [periplasm]

29. H2O transport via diffusion (extracellular to periplasm)
   H2O [extracellular space] <=> H2O [periplasm]
   Genes: WP_015161338.1 (can also be spontaneous)

30. Hydrogen transport via diffusion (extracellular to periplasm)
   H2 [extracellular space] <=> H2 [periplasm]
   Genes: WP_015161338.1

31. 3-hydroxycinnamic acid transport via diffusion (extracellular to periplasm)
   3-hydroxycinnamic acid [extracellular space] <=> 3-hydroxycinnamic acid [periplasm]

32. L-histidine transport via diffusion (extracellular to periplasm)
   L-Histidine [extracellular space] <=> L-Histidine [periplasm]

33. 3-(3-hydroxyphenyl)propionate transport via diffusion (extracellular to periplasm)
   3-(3-hydroxy-phenyl)propionate [extracellular space] <=> 3-(3-hydroxy-phenyl)propionate [periplasm]

34. Proton transport via diffusion (extracellular to periplasm)
   H+ [extracellular space] <=> H+ [periplasm]
   Genes: WP_015161338.1

35. Hypoxanthine transport via diffusion (extracellular to periplasm)
   Hypoxanthine [extracellular space] <=> Hypoxanthine [periplasm]
   Genes: WP_015161338.1

36. L-isoleucine transport via diffusion (extracellular to periplasm)
   L-Isoleucine [extracellular space] <=> L-Isoleucine [periplasm]
   Genes: WP_015161338.1

37. Indole transport via diffusion (extracellular to periplasm)
   Indole [extracellular space] <=> Indole [periplasm]

38. Potassium transport via diffusion (extracellular to periplasm)
   Potassium [extracellular space] <=> Potassium [periplasm]
   Genes: WP_015161338.1

39. L-leucine transport via diffusion (extracellular to periplasm)
   L-Leucine [extracellular space] <=> L-Leucine [periplasm]
   Genes: WP_015161338.1

40. Melibiose transport via diffusion (extracellular to periplasm)
   Melibiose [extracellular space] <=> Melibiose [periplasm]

41. Methanol transport via diffusion (extracellular to periplasm)
   Methanol [extracellular space] <=> Methanol [periplasm]
   Genes: WP_015161338.1

42. Magnesium (Mg+2) transport via diffusion (extracellular to periplasm)
   Magnesium [extracellular space] <=> Magnesium [periplasm]
   Genes: WP_015161338.1

43. Manganese (Mn+2) transport via diffusion (extracellular to periplasm)
   Mn2+ [extracellular space] <=> Mn2+ [periplasm]
   Genes: WP_015161338.1

44. Methanesulfonate transport via diffusion (extracellular to periplasm)
   Methanesulfonate [extracellular space] <=> Methanesulfonate [periplasm]
   Genes: WP_015161338.1

45. Sodium transport via diffusion (extracellular to periplasm)
   Sodium [extracellular space] <=> Sodium [periplasm]
   Genes: WP_015161338.1

46. Ammonia transport via diffusion (extracellular to periplasm)
   Ammonium [extracellular space] <=> Ammonium [periplasm]
   Genes: WP_015161338.1 (can also be spontaneous)

47. Nickel transport via diffusion (extracellular to periplasm)
   Nickel [extracellular space] <=> Nickel [periplasm]
   Genes: WP_015161338.1

48. Nitrite transport via diffusion (extracellular to periplasm)
   Nitrite [extracellular space] <=> Nitrite [periplasm]
   Genes: WP_015161338.1

49. Nitrate transport via diffusion (extracellular to periplasm)
   Nitrate [extracellular space] <=> Nitrate [periplasm]
   Genes: WP_015161338.1

50. Octanoate transport via diffusion (extracellular to periplasm)
   Octanoate (n-C8:0) [extracellular space] <=> Octanoate (n-C8:0) [periplasm]

51. Phosphate transport via diffusion (extracellular to periplasm)
   Phosphate [extracellular space] <=> Phosphate [periplasm]
   Genes: WP_015161338.1

52. Propionate transport via diffusion
   Propionate (n-C3:0) [extracellular space] <=> Propionate (n-C3:0) [periplasm]
   Genes: WP_015161338.1

53. L-proline transport via diffusion (extracellular to periplasm)
   L-Proline [extracellular space] <=> L-Proline [periplasm]

54. Putrescine transport via diffusion (extracellular to periplasm)
   Putrescine [extracellular space] <=> Putrescine [periplasm]

55. Pyruvate transport via diffusion (extracellular to periplasm)
   Pyruvate [extracellular space] <=> Pyruvate [periplasm]
   Genes: WP_015161338.1

56. L-serine transport via diffusion (extracellular to periplasm)
   L-Serine [extracellular space] <=> L-Serine [periplasm]

57. Sulfate transport via diffusion (extracellular to periplasm)
   Sulfate [extracellular space] <=> Sulfate [periplasm]
   Genes: WP_015161338.1

58. Taurine transport via diffusion (extracellular to periplasm)
   Taurine [extracellular space] <=> Taurine [periplasm]
   Genes: WP_015161338.1

59. L-valine transport via diffusion (extracellular to periplasm)
   L-Valine [extracellular space] <=> L-Valine [periplasm]
   Genes: WP_015161338.1

60. Zinc (Zn+2) transport via diffusion (extracellular to periplasm)
   Zinc [extracellular space] <=> Zinc [periplasm]
   Genes: WP_015161338.1